gluconeogenesis II (Methanobacterium thermoautotrophicum) in Chrysoparadoxa australica
Subsystem of phaeogem Chrysoparadoxa australica, a genome-scale metabolic model of Chrysoparadoxa australica. It holds 10 reactions and 71 genes.

- 2-phospho-D-glycerate ⇌ phosphoenolpyruvate + H2O in the cytosol. 2-Phospho-D-glycerate hydro-lyase, encoded by (C_australica_Contig_95_10_1) or (C_australica_Contig_226_6_1) or (C_australica_Contig_1016_1_1) or (C_australica_Contig_8211_1_1) or (C_australica_Contig_226_5_1 and C_australica_Contig_226_6_1) or (C_australica_Contig_226_5_1) or (C_australica_Contig_8211_1_1 and C_australica_Contig_95_10_1).
- phosphoenolpyruvate + hydrogencarbonate → phosphate + oxaloacetate in the cytosol. phosphoenolpyruvate carboxylase, encoded by (C_australica_Contig_6340_1_1) or (C_australica_Contig_870_2_1) or (C_australica_Contig_10_13_1) or (C_australica_Contig_6340_1_1 and C_australica_Contig_10_13_1).
- H+ + phosphoenolpyruvate + ADP → pyruvate + ATP in the cytosol. ATP:pyruvate O2-phosphotransferase, encoded by (C_australica_Contig_839_1_2) or (C_australica_Contig_722_1_2) or (C_australica_Contig_830_5_1) or (C_australica_Contig_1066_1_1) or (C_australica_Contig_13978_1_1) or (C_australica_Contig_2410_1_1) or (C_australica_Contig_877_8_1).
- H2O + pyruvate + ATP ⇌ 2 H+ + phosphate + phosphoenolpyruvate + AMP in the cytosol. ATP:pyruvate,water phosphotransferase, encoded by C_australica_Contig_4520_2_1 and C_australica_Contig_6938_1_1.
- pyruvate + hydrogencarbonate + ATP → H+ + oxaloacetate + ADP + phosphate in the cytosol. Pyruvate:carbon-dioxide ligase (ADP-forming), encoded by (C_australica_Contig_412_4_2) or (C_australica_Contig_3718_1_1) or (C_australica_Contig_12713_1_1).
- 2-phospho-D-glycerate ⇌ 3-phospho-D-glycerate in the cytosol. 2-Phospho-D-glycerate 2,3-phosphomutase, encoded by (C_australica_Contig_4505_1_1) or (C_australica_Contig_1574_2_1) or (C_australica_Contig_845_6_1) or (C_australica_Contig_4409_1_1) or (C_australica_Contig_7884_1_1) or (C_australica_Contig_80_15_3) or (C_australica_Contig_259_5_1) or (C_australica_Contig_1013_1_3) or (C_australica_Contig_368_8_1) or (C_australica_Contig_213_12_2) or (C_australica_Contig_3270_2_1) or (C_australica_Contig_5922_1_1).
- β-D-fructofuranose 1,6-bisphosphate ⇌ D-glyceraldehyde 3-phosphate + glycerone phosphate in the cytosol. 1,6-Diphosphofructose aldolase, encoded by (C_australica_Contig_310_4_1) or (C_australica_Contig_226_12_1) or (C_australica_Contig_436_9_2) or (C_australica_Contig_179_10_4) or (C_australica_Contig_415_6_1) or (C_australica_Contig_266_9_3) or (C_australica_Contig_320_11_2) or (C_australica_Contig_433_5_3) or (C_australica_Contig_1083_1_5) or (C_australica_Contig_14434_1_1) or (C_australica_Contig_4204_2_1) or (C_australica_Contig_20544_1_1).
- D-glyceraldehyde 3-phosphate ⇌ glycerone phosphate in the cytosol. D-Glyceraldehyde-3-phosphate ketol-isomerase, encoded by (C_australica_Contig_209_7_4) or (C_australica_Contig_14_4_1) or (C_australica_Contig_71_4_4) or (C_australica_Contig_11865_1_1 and C_australica_Contig_5920_2_1) or (C_australica_Contig_209_7_4 and C_australica_Contig_408_14_2) or (C_australica_Contig_408_14_2) or (C_australica_Contig_117_10_2) or (C_australica_Contig_990_4_8 and C_australica_Contig_961_1_2) or (C_australica_Contig_11865_1_1) or (C_australica_Contig_3_31_2 and C_australica_Contig_5216_1_1).
- α-D-glucose 6-phosphate ⇌ β-D-fructofuranose 6-phosphate in the cytosol. beta-D-Glucose 6-phosphate ketol-isomerase, encoded by (C_australica_Contig_1180_1_2) or (C_australica_Contig_184_12_3) or (C_australica_Contig_15816_1_1 and C_australica_Contig_892_4_2) or (C_australica_Contig_15816_1_1) or (C_australica_Contig_2768_1_1) or (C_australica_Contig_17759_1_1 and C_australica_Contig_11440_1_1 and C_australica_Contig_7931_1_1) or (C_australica_Contig_11440_1_1) or (C_australica_Contig_195_1_6 and C_australica_Contig_458_1_13).
- hydrogencarbonate + H+ ⇌ CO2 + H2O in the cytosol. Carbonic acid hydro-lyase, encoded by (C_australica_Contig_504_2_2) or (C_australica_Contig_305_8_1 and C_australica_Contig_1146_5_1) or (C_australica_Contig_567_5_1) or (C_australica_Contig_600_9_1) or (C_australica_Contig_69_27_1) or (C_australica_Contig_567_5_1 and C_australica_Contig_504_2_2).